Glutathione biosynthesis in Ectothiorhodosinus mongolicus

Class: Sulfur metabolism. Proteins placed by automatic annotation (unreviewed entries).

Sub-pathway: glutathione from L-cysteine and L-glutamate
Step 1 of 2: glutamate--cysteine ligase (EC 6.3.2.2). Genes: gshA (SAMN05216526_1370, A0A1R3W026)
  L-cysteine + L-glutamate + ATP = gamma-L-glutamyl-L-cysteine + ADP + phosphate + H(+) [RHEA:13285]
Step 2 of 2: glutathione synthase (EC 6.3.2.3). Genes: gshB (SAMN05216526_1245, A0A1R3VY87)
  gamma-L-glutamyl-L-cysteine + glycine + ATP = glutathione + ADP + phosphate + H(+) [RHEA:13557]
